Organism: Tsukamurella pulmonis. Proteins placed by automatic annotation (unreviewed entries).

Sub-pathway: AMP from ADP
Step 1 of 1: adenylate kinase (EC 2.7.4.3). Genes: adk (SAMN04489765_1209, A0A1H1CIU9)
  AMP + ATP = 2 ADP [RHEA:12973]

Sub-pathway: AMP from adenine
Step 1 of 1: adenine phosphoribosyltransferase (EC 2.4.2.7). Genes: apt (SAMN04489765_2210, A0A1H1EHS4)
  AMP + diphosphate = 5-phospho-alpha-D-ribose 1-diphosphate + adenine [RHEA:16609]

Pathway: AMP biosynthesis via salvage pathway (purine metabolism) in Tsukamurella pulmonis.
